# Propanoate metabolism - Thermosulfidibacter takaii
KEGG pathway ttk00640
Organism: Thermosulfidibacter takaii (Prokaryotes > Bacteria > Thermosulfidibacterota > Thermosulfidibacter)
The steps and any description are KEGG's general ones. This genome's genes are matched to them by orthology.
Class: Metabolism > Carbohydrate metabolism

## Propanoyl-CoA metabolism, propanoyl-CoA => succinyl-CoA (module M00741, partly present)
Step 1: Propanoyl-CoA => (S)-Methylmalonyl-CoA. ATP + Propanoyl-CoA + HCO3- <=> ADP + Orthophosphate + (S)-Methylmalonyl-CoA (R01859, EC 6.4.1.3). Catalysed by propionyl-CoA carboxylase beta subunit: TST_1366.
Step 2: (S)-Methylmalonyl-CoA <=> (R)-Methylmalonyl-CoA. (R)-Methylmalonyl-CoA <=> (S)-Methylmalonyl-CoA (R02765, EC 5.1.99.1). Catalysed by methylmalonyl-CoA/ethylmalonyl-CoA epimerase: mcmE (TST_1361).
Step 3: (R)-Methylmalonyl-CoA <=> Succinyl-CoA (R00833, EC 5.4.99.2). Catalysed by methylmalonyl-CoA mutase, N-terminal domain: TST_1022, TST_1363; methylmalonyl-CoA mutase, C-terminal domain: mcmA2 (TST_1025).

## Further reactions
Propanoyl-CoA <=> Propenoyl-CoA. Electron-transferring flavoprotein + Propanoyl-CoA <=> Reduced electron-transferring flavoprotein + Propenoyl-CoA (R04432, EC 1.3.8.1). Catalysed by butyryl-CoA dehydrogenase: TST_0659.
Propanoate <=> Propanoyl-CoA. ATP + Propanoate + CoA <=> ADP + Orthophosphate + Propanoyl-CoA (R00920, EC 6.2.1.13). Catalysed by acetate---CoA ligase (ADP-forming) subunit beta: TST_1089, TST_0470; acetate---CoA ligase (ADP-forming): TST_1554, TST_1091.
Propanoyl-CoA => 2-Oxobutanoate. 2 Oxidized ferredoxin + 2-Oxobutanoate + CoA <=> 2 Reduced ferredoxin + Propanoyl-CoA + CO2 + 2 H+ (R01199, EC 1.2.7.1). Catalysed by pyruvate ferredoxin oxidoreductase alpha subunit: TST_0018, TST_1001, TST_1073; pyruvate ferredoxin oxidoreductase beta subunit: TST_0019, TST_1074, TST_1002; pyruvate ferredoxin oxidoreductase delta subunit: porD (TST_0017); pyruvate ferredoxin oxidoreductase gamma subunit: TST_0016, TST_0766.
Acetyl-CoA => Malonyl-CoA. ATP + Acetyl-CoA + HCO3- <=> ADP + Orthophosphate + Malonyl-CoA (R00742, EC 6.4.1.2). Catalysed by acetyl-CoA carboxylase, biotin carboxylase subunit: TST_1663, TST_1365, TST_1583; acetyl-CoA carboxylase carboxyl transferase subunit alpha: accA (TST_1703); acetyl-CoA carboxylase carboxyl transferase subunit beta: accD (TST_1404); acetyl-CoA carboxylase biotin carboxyl carrier protein: TST_1664, TST_1582.
Succinate <=> Succinyl-CoA. ATP + Succinate + CoA <=> ADP + Orthophosphate + Succinyl-CoA (R00405, EC 6.2.1.5). Catalysed by succinyl-CoA synthetase alpha subunit: sucD (TST_0792); succinyl-CoA synthetase beta subunit: sucC (TST_0791).
